Methylglyoxal degradation in Pseudoloma neurophilia

Class: Secondary metabolite metabolism. Proteins placed by automatic annotation (unreviewed entries).

Sub-pathway: (R)-lactate from methylglyoxal
Step 2 of 2: hydroxyacylglutathione hydrolase (EC 3.1.2.6). Genes: M153_20470001323 (A0A0R0LU37)
  an S-(2-hydroxyacyl)glutathione + H2O = a 2-hydroxy carboxylate + glutathione + H(+) [RHEA:21864]
